L-isoleucine biosynthesis in Olsenella porci

Class: Amino-acid biosynthesis. Proteins placed by automatic annotation (unreviewed entries).

Sub-pathway: 2-oxobutanoate from L-threonine
Step 1 of 1: threonine ammonia-lyase (EC 4.3.1.19). Genes: FYJ68_07205 (A0A6N7XBD6)
  L-threonine = 2-oxobutanoate + NH4(+) [RHEA:22108]

Sub-pathway: L-isoleucine from 2-oxobutanoate
Step 1 of 4: acetolactate synthase (EC 2.2.1.6). Genes: ilvB (FYJ68_07215, A0A6N7XPI2), ilvN (FYJ68_07220, A0A6N7XRZ8)
  2 pyruvate + H(+) = (2S)-2-acetolactate + CO2 [RHEA:25249]
Step 2 of 4: ketol-acid reductoisomerase (NADP(+)) (EC 1.1.1.86); ketol-acid reductoisomerase [NAD(P)(+)] (EC 1.1.1.383). Genes: ilvC (FYJ68_07225, A0A6N7XS82)
  (2R)-2,3-dihydroxy-3-methylbutanoate + NADP(+) = (2S)-2-acetolactate + NADPH + H(+) [RHEA:22068]
  (2R,3R)-2,3-dihydroxy-3-methylpentanoate + NADP(+) = (S)-2-ethyl-2-hydroxy-3-oxobutanoate + NADPH + H(+) [RHEA:13493]
Step 3 of 4: dihydroxy-acid dehydratase (EC 4.2.1.9). Genes: ilvD (FYJ68_07210, A0A6N7XEZ1)
  (2R,3R)-2,3-dihydroxy-3-methylpentanoate = (S)-3-methyl-2-oxopentanoate + H2O [RHEA:27694]
  (2R)-2,3-dihydroxy-3-methylbutanoate = 3-methyl-2-oxobutanoate + H2O [RHEA:24809]
Step 4 of 4: branched-chain-amino-acid transaminase (EC 2.6.1.42). Genes: FYJ68_04880 (A0A6N7XSU9)
  L-leucine + 2-oxoglutarate = 4-methyl-2-oxopentanoate + L-glutamate [RHEA:18321]
  L-valine + 2-oxoglutarate = 3-methyl-2-oxobutanoate + L-glutamate [RHEA:24813]
  L-isoleucine + 2-oxoglutarate = (S)-3-methyl-2-oxopentanoate + L-glutamate [RHEA:24801]
